resveratrol biosynthesis

Organism: Cannabis sativa Purple Kush
Source: Csativa_pkCyc enzyme list, placed on PMN pathways by enzyme name (computationally predicted pathway/genome database)

Identifier: PWY-84
Pathway class: Stilbene Biosynthesis; Stilbene Phytoalexin Biosynthesis
Linked pathways: (E)-4-coumaroyl-CoA -> phenylpropanoid biosynthesis
Evidence in the reference record: computational

Summary (from the reference record of this pathway):
General background: Resveratrol (3,5,4'-trihydroxystilbene) is the major polyphenol produced in a restricted number of plant genera with Vitis, Arachis and Pinus as the prime representatives where it is formed as a general response to biotic and abiotic stress. Resveratrol has been recognized as a stilbene-type phytoalexin [PMID 8421520] [PMID 9127691] and represents a parent compound of a family of molecules such as glucosides (e.g. piceid) [PMID 12697026], methylated derivatives (e.g. pterostilbene) and oligomers (α-viniferin, ε-viniferin) [PMID 10552833] with some of them expressing a higher fungicide toxicity than resveratrol itself. The enzyme, stilbene synthase (STS), catalyzing the formation of either resveratrol from p-coumaryl-CoA and/or pinosylvin (pinosylvin metabolism) from cinnamoyl-CoA belongs to the plant specific polyketide synthases and is closely related to the chalcone synthase(s) (CHS) [PMID 2033084] [PMID 8083886]. However, and although both enzymes use the same condensation mechanism up to the tetraketide intermediate the ring closure is different leading to resveratrol via a aldol-type cyclization and decarboxylation (STS) and to naringenin chalcone by means of a Claisen-type cyclization (CHS) [PMID 11432743]. While chalcone synthase is present in most higher plants stilbene synthase has a much more resticted distribution in the plant kingdom. It has been demonstrated that CHS and STS share a high similarity on the DNA and protein level [PMID 2450022] and that the enzyme(s) activity and specificity can be altered by just a few changes on the nucleotide level [PMID 2200709] [PMID 2033084] [PMID 1400374] [PMID 8083886]. Stilbenes have been shown to possess a number of attributes that makes them a desirable compound class for genetic engineering. The introduction of stilbene synthase to plant species devoid of this enzymes leads to the formation of resveratrol [PMID 2103451] and its 3-O-glucosid (piceid) [PMID 8421520], at the same time diminishing the content of the antinutritive sinapate esters in Brassica napus [PMID 16160820] (sinapate ester biosynthesis) or enhancing the tolerance against the grapevine mold Botrytis cinera [PMID 11432907]. The often observed glucosylation of resveratrol has been discussed as protective measure to prevent molecules from enzymic oxidation and therefore extending the half-life of these compounds in the cell [PMID 12697026]. The increase or introduction of resveratrol and its derivatives in plants is highly beneficial for the human diet since stilbenes have been demonstrated to have cardioprotective effects and anticancer properties [PMID 15517885] [PMID 9127691]. About the pathway: Resveratrol is synthesized from p-coumaroyl-CoA and 3 molecules of malonyl-CoA. The enzyme stilbene (or resveratrol) synthase is not very specific and can also accept other CoA esters, aliphatic as well as aromatic ones as primers for poylyketide synthesis including substrates not being present in plants [PMID 12620343] [PMID 11432743]. It is therefore considered as one of the major generators of carbon skeleton diversity in natural products. A common observation for this type of reactions is the occurrence of derailment products such as bis-noryangonin and p-coumaroyltriacetic acid lactone. The formation of bis-noryangonin has been detected in most stilbene synthase catalyzed reactions [PMID 12620343] [PMID 11432743] and has been described as an artificial bye-product of the chalcone/stilbene synthase reaction after the addition of 2 malonyl-CoA [PMID 1155951]. However, the enzyme responsible for the catalysis of bisnoryangonin, i.e. styrylpyrone synthase has been partially purified from Equisetum arvense and demonstrated to be different from chalcone oder stilbene synthase. The enzyme also accepts with lower efficiency caffeoyl-CoA which leads to the formation of hispidin (hispidin) representing another styrylpyrone detected in this more primitive gametophyte. The formation of p-coumaroyltriacetic acid lactone is catalyzed by a novel enzyme distinct from stilbene synthase [PMID 10469148]. The enzyme converts p-coumaryl-CoA and 3 molecules of malonyl-CoA to a novel pyrone, a linear tetraketide which has been elongated but not cyclized, i.e. p-coumaroyltriacetate. The final cyclization to p-coumaryltriacetic acid lactone occurs spontaneously.

Reaction steps:
1. 2 H+ + (E)-4-coumaroyl-CoA + H2O + 3 malonyl-CoA => 4 coenzyme A + 3 CO2 + p-coumaroyltriacetate (EC 2.3.1; RXN-7577)
   no enzyme is linked to this step in the database
2. H+ + (E)-4-coumaroyl-CoA + 2 malonyl-CoA => bis-noryangonin + 3 coenzyme A + 2 CO2 (EC 2.3.1; RXN-7575)
   enzyme: chalcone synthase, encoded by PK00885.1, PK12303.1
   enzyme: bis-noryangonin synthase, encoded by PK14984.1
3. 3 H+ + (E)-4-coumaroyl-CoA + 3 malonyl-CoA => trans-resveratrol + 4 coenzyme A + 4 CO2 (EC 2.3.1.95; RXN-87)
   no enzyme is linked to this step in the database
4. p-coumaroyltriacetate => p-coumaroyltriacetic acid lactone + H2O (RXN-7578; spontaneous)
   follows step 1

Genes (3): PK00885.1, PK12303.1, PK14984.1
